Vitamin B6 metabolism - Hymenobacter tibetensis
KEGG pathway htb00750
Organism: Hymenobacter tibetensis (Prokaryotes > Bacteria > Bacteroidota > Hymenobacter)
Genes are placed on KEGG's reference pathway by orthology. The organism may not use every step.
Class: Metabolism > Metabolism of cofactors and vitamins

Reactions:
2-Oxo-3-hydroxy-4-phosphobutanoate <=> O-Phospho-4-hydroxy-L-threonine. O-Phospho-4-hydroxy-L-threonine + 2-Oxoglutarate <=> 2-Oxo-3-hydroxy-4-phosphobutanoate + L-Glutamate (R05085, EC 2.6.1.52). Catalysed by phosphoserine aminotransferase: MTX78_08415.
3-Amino-2-oxopropyl phosphate => Pyridoxine phosphate. 3-Amino-2-oxopropyl phosphate + 1-Deoxy-D-xylulose 5-phosphate <=> Pyridoxine phosphate + Orthophosphate + 2 H2O (R05838, EC 2.6.99.2). Catalysed by pyridoxine 5-phosphate synthase: MTX78_02305.
Pyridoxine phosphate => Pyridoxal phosphate. Pyridoxine phosphate + Oxygen <=> Hydrogen peroxide + Pyridoxal phosphate (R00278, EC 1.4.3.5). Catalysed by pyridoxamine 5'-phosphate oxidase: pdxH (MTX78_11475).
O-Phospho-4-hydroxy-L-threonine => 4-Hydroxy-L-threonine. O-Phospho-4-hydroxy-L-threonine + H2O <=> 4-Hydroxy-L-threonine + Orthophosphate (R05086, EC 4.2.3.1). Catalysed by threonine synthase: thrC (MTX78_22185), MTX78_04260.
Pyridoxine <=> Pyridoxal. Pyridoxine + NADP+ <=> Pyridoxal + NADPH + H+ (R01708, EC 1.1.1.65). Catalysed by pyridoxine 4-dehydrogenase: MTX78_10580, MTX78_16505.
Pyridoxine <=> Pyridoxal. Pyridoxine + Oxygen <=> Pyridoxal + Hydrogen peroxide (R01711, EC 1.4.3.5). Catalysed by pyridoxamine 5'-phosphate oxidase: pdxH.
Pyridoxamine phosphate => Pyridoxal phosphate. Pyridoxamine phosphate + H2O + Oxygen <=> Pyridoxal phosphate + Ammonia + Hydrogen peroxide (R00277, EC 1.4.3.5). Catalysed by pyridoxamine 5'-phosphate oxidase: pdxH.
Pyridoxamine <=> Pyridoxal. Pyridoxamine + H2O + Oxygen <=> Pyridoxal + Ammonia + Hydrogen peroxide (R01710, EC 1.4.3.5). Catalysed by pyridoxamine 5'-phosphate oxidase: pdxH.
